Heme A biosynthesis in Sulfitobacter guttiformis

Class: Porphyrin-containing compound metabolism. Proteins placed by automatic annotation (unreviewed entries).

Sub-pathway: heme A from heme O
Step 1 of 1: heme a synthase (EC 1.17.99.9). Genes: ctaA (C8N30_2979, A0A420DI34)
  Fe(II)-heme o + 2 A + H2O = Fe(II)-heme a + 2 AH2 [RHEA:63388]
